# DNA damage response > photoreactivation

Organism: Gossypium hirsutum
Source: MapMan bin assignment (PLAZA 5.0)

DNA damage response > photoreactivation > 6-4-type photolyase (UVR3) (2):
- Gohir.A06G119300
- Gohir.D06G123500

DNA damage response > photoreactivation > class II photolyase (PHR1) (2):
Gohir.A03G011600, Gohir.D03G158300

Identifier: 14.9
Parent bin: DNA damage response
Child terms with annotated genes: DNA damage response > photoreactivation > 6-4-type photolyase (UVR3) (2); DNA damage response > photoreactivation > class II photolyase (PHR1) (2)
